Organism: Caballeronia ptereochthonis. Proteins placed by automatic annotation (unreviewed entries).

Sub-pathway: acetoacetate from (S)-3-hydroxy-3-methylglutaryl-CoA
Step 1 of 1: hydroxymethylglutaryl-CoA lyase (EC 4.1.3.4). Genes: AWB83_04627 (A0A158CTP6)
  (3S)-3-hydroxy-3-methylglutaryl-CoA = acetoacetate + acetyl-CoA [RHEA:24404]

Pathway: (S)-3-hydroxy-3-methylglutaryl-CoA degradation (metabolic intermediate metabolism) in Caballeronia ptereochthonis.
